2692629.3 (emmamglass/ProbioticsAndWomensHealth): Vitamin B6 metabolism
Organism: Copranaerobaculum intestinale
6 reactions and 2 genes.
The model file names no subsystems; reactions are grouped by the subsystem or pathway that their identifiers have in BiGG, VMH, KEGG or MetaCyc, so a group may be only a fragment of its pathway.
The model names genes by KEGG entries, such as rhj:HZY79_12550. These are probably homologs, not this organism's own genes.

1. NAD-dependent threonine 4-phosphate dehydrogenase, EC 1.1.1.262
   4-(Phosphonooxy)-threonine + NAD ⇌ 2-Amino-3-oxo-4-phosphonooxybutyrate + NADH + H+  (cytosol)
   Genes: rhj:HZY79_12550

2. rxn05116
   H+ + 2-Amino-3-oxo-4-phosphonooxybutyrate → 3-Amino-2-oxopropyl phosphate + CO2  (cytosol)
   Genes: rhj:HZY79_12550

3. 1.4.3.5 (Plastidal)
   Pyridoxine phosphate + O2 → Pyridoxal phosphate + H2O2  (cytosol)
   Genes: elm:ELI_2115

4. 1.4.3.5 (Plastidal)
   Pyridoxamine phosphate + H2O + O2 → NH3 + Pyridoxal phosphate + H2O2  (cytosol)
   Genes: elm:ELI_2115

5. Pyridoxine:oxygen oxidoreductase (deaminating), EC 1.1.3.12, 1.4.3.5
   Pyridoxol + O2 → Pyridoxal + H2O2  (cytosol)
   Genes: elm:ELI_2115

6. Pyridoxamine:oxygen oxidoreductase (deaminating), EC 1.4.3.5
   PM + H2O + O2 → NH3 + H2O2 + Pyridoxal  (cytosol)
   Genes: elm:ELI_2115